A KEGG organism pathway
Organism: Rhizobium jaguaris (Prokaryotes > Bacteria > Alphaproteobacteria > Rhizobium)
Derived from the reference map by orthology, which does not show that the pathway is active here.

[Interactions and regulation (reference wiring, genes placed by orthology)]
* CCGE525_19275 [MMAB] activates Cob(II)alamin by binding.
* Cobamide coenzyme activates CCGE525_06230 [MUT]/CCGE525_06235 [MUT].

[Genes]
* CCGE525_19275: cob(I)yrinic acid a,c-diamide adenosyltransferase [K00798; EC 2.5.1.17]
* CCGE525_06230: methylmalonyl-CoA mutase [K01847; EC 5.4.99.2]
* CCGE525_06235: methylmalonyl-CoA mutase [K01847; EC 5.4.99.2]
* bmt (CCGE525_12100): betaine--homocysteine S-methyltransferase [K00548; EC 2.1.1.13]
* CCGE525_12180: methyltetrahydrofolate cobalamin methyltransferase [K00548; EC 2.1.1.13]
* CCGE525_13185: methionine synthase [K00548; EC 2.1.1.13]

This pathway is Cobalamin transport and metabolism - Rhizobium jaguaris.
KEGG pathway rjg04980
Class: Organismal Systems > Digestive system
